Organism: secondary endosymbiont of Heteropsylla cubana. Proteins placed by automatic annotation (unreviewed entries).

Sub-pathway: UDP-alpha-D-glucuronate from UDP-alpha-D-glucose
Step 1 of 1: UDP-glucose 6-dehydrogenase (EC 1.1.1.22). Genes: A35E_00432 (J3VUB7)
  UDP-alpha-D-glucose + 2 NAD(+) + H2O = UDP-alpha-D-glucuronate + 2 NADH + 3 H(+) [RHEA:23596]

Pathway: UDP-alpha-D-glucuronate biosynthesis (nucleotide-sugar biosynthesis) in secondary endosymbiont of Heteropsylla cubana.
